L-alanine degradation via dehydrogenase pathway in Heyndrickxia camelliae

Class: Amino-acid degradation. Proteins placed by automatic annotation (unreviewed entries).

Sub-pathway: NH(3) and pyruvate from L-alanine
Step 1 of 1: alanine dehydrogenase (EC 1.4.1.1). Genes: ald (CWO92_14480, A0A2N3LI62)
  L-alanine + NAD(+) + H2O = pyruvate + NH4(+) + NADH + H(+) [RHEA:18405]
